Heme A biosynthesis in Acetobacter oeni

Class: Porphyrin-containing compound metabolism. Proteins placed by automatic annotation (unreviewed entries).

Sub-pathway: heme A from heme O
Step 1 of 1: heme a synthase (EC 1.17.99.9). Genes: ctaA (AOE01nite_30880, A0A511XPN3)
  Fe(II)-heme o + 2 A + H2O = Fe(II)-heme a + 2 AH2 [RHEA:63388]
